UDP-alpha-D-glucuronate biosynthesis in Lysobacter concretionis Ko07 = DSM 16239

Class: Nucleotide-sugar biosynthesis. Proteins placed by automatic annotation (unreviewed entries).

Sub-pathway: UDP-alpha-D-glucuronate from UDP-alpha-D-glucose
Step 1 of 1: UDP-glucose 6-dehydrogenase (EC 1.1.1.22). Genes: N792_07410 (A0A0A0ESK9)
  UDP-alpha-D-glucose + 2 NAD(+) + H2O = UDP-alpha-D-glucuronate + 2 NADH + 3 H(+) [RHEA:23596]
